Organism: Mus caroli. Proteins placed by automatic annotation (unreviewed entries).

Sub-pathway: isocitrate from oxaloacetate
Step 1 of 2: citrate synthase (unknown stereospecificity) (EC 2.3.3.16); citrate (Si)-synthase (EC 2.3.3.1). Genes: Cs (A0A6P5QG15)
  oxaloacetate + acetyl-CoA + H2O = citrate + CoA + H(+) [RHEA:16845]
Step 2 of 2: aconitate hydratase (EC 4.2.1.3). Genes: Aco2 (A0A6P5R2G2)
  citrate = D-threo-isocitrate [RHEA:10336]

Sub-pathway: succinyl-CoA from 2-oxoglutarate (dehydrogenase route)
Step 1 of 1: dihydrolipoyllysine-residue succinyltransferase (EC 2.3.1.61). Genes: Dlst (A0A6P5QSH1)
  N(6)-[(R)-dihydrolipoyl]-L-lysyl-[protein] + succinyl-CoA = N(6)-[(R)-S(8)-succinyldihydrolipoyl]-L-lysyl-[protein] + CoA [RHEA:15213]

Sub-pathway: succinate from succinyl-CoA (ligase route)
Step 1 of 1: succinate--CoA ligase (ADP-forming) (EC 6.2.1.5); succinate--CoA ligase (GDP-forming) (EC 6.2.1.4). Genes: Suclg1 (A0A6P5PVR0), Sucla2 (A0A6P5R6K0)
  succinate + ATP + CoA = succinyl-CoA + ADP + phosphate [RHEA:17661]
  GTP + succinate + CoA = succinyl-CoA + GDP + phosphate [RHEA:22120]
Step 1 of 1: succinate--CoA ligase (GDP-forming) (EC 6.2.1.4). Genes: Suclg2 (A0A6P5Q274)
  GTP + succinate + CoA = succinyl-CoA + GDP + phosphate [RHEA:22120]

Sub-pathway: fumarate from succinate (eukaryal route)
Step 1 of 1: succinate dehydrogenase (EC 1.3.5.1). Genes: Sdhb (A0A6P5PN75)
  a quinone + succinate = fumarate + a quinol [RHEA:40523]
  (R)-malate + a quinone = enol-oxaloacetate + a quinol [RHEA:79827]
  (S)-malate + a quinone = enol-oxaloacetate + a quinol [RHEA:79831]
Step 1 of 1: succinate dehydrogenase (EC 1.3.5.1). Genes: Sdhb (A0A6P5PRR2)
  a quinone + succinate = fumarate + a quinol [RHEA:40523]
  (S)-malate + a quinone = enol-oxaloacetate + a quinol [RHEA:79831]
  (R)-malate + a quinone = enol-oxaloacetate + a quinol [RHEA:79827]
Step 1 of 1: succinate dehydrogenase (EC 1.3.5.1). Genes: Sdha (A0A6P5QNI9)
  a quinone + succinate = fumarate + a quinol [RHEA:40523]
  (S)-malate + a quinone = enol-oxaloacetate + a quinol [RHEA:79831]
  (R)-malate + a quinone = enol-oxaloacetate + a quinol [RHEA:79827]
  a ubiquinone + succinate = a ubiquinol + fumarate [RHEA:13713]

Sub-pathway: (S)-malate from fumarate
Step 1 of 1: fumarate hydratase (EC 4.2.1.2). Genes: Fh (A0A6P5PD65)
  (S)-malate = fumarate + H2O [RHEA:12460]

Pathway: tricarboxylic acid cycle (carbohydrate metabolism) in Mus caroli.
